A KEGG organism pathway
Organism: Faecalibacter bovis (Prokaryotes > Bacteria > Bacteroidota > Faecalibacter)
Derived from the reference map by orthology, which does not show that the pathway is active here.

Reaction sequence 1:
1. UDP-glucose => UDP-glucuronate. UDP-glucose + H2O + 2 NAD+ <=> UDP-glucuronate + 2 NADH + 2 H+ (R00286, EC 1.1.1.22). Catalysed by UDPglucose 6-dehydrogenase: J9309_04740.
2. UDP-glucuronate <=> UDP-D-galacturonate (R01385, EC 5.1.3.6). Catalysed by UDP-glucuronate 4-epimerase: J9309_04750.

Further reactions:
- D-Glucuronolactone <=> D-Glucarate. D-Glucuronolactone + NAD+ + 2 H2O <=> D-Glucarate + NADH + H+ (R02957, EC 1.2.1.3). Catalysed by aldehyde dehydrogenase (NAD+): J9309_11560.
- 2,5-Dioxopentanoate <=> 2-Oxoglutarate. 2,5-Dioxopentanoate + NADP+ + H2O <=> 2-Oxoglutarate + NADPH + H+ (R00264, EC 1.2.1.3). Catalysed by aldehyde dehydrogenase (NAD+): J9309_11560.

This pathway is Ascorbate and aldarate metabolism - Faecalibacter bovis.
KEGG pathway fbo00053
Class: Metabolism > Carbohydrate metabolism

Modules complete in this genome:
- UDP-GlcA/GalA biosynthesis, UDP-Glc => UDP-GlcA => UDP-GalA (M00999)
